Reactions with no subsystem in Fontibacillus panacisegetis DSM 28129
Subsystem of EMBL GEMs Fontibacillus panacisegetis DSM 28129, a genome-scale metabolic model of Fontibacillus panacisegetis DSM 28129. It holds 14 reactions and 12 genes.

1. Alcohol dehydrogenase (propanol), EC 1.1.1.202
   Nicotinamide adenine dinucleotide + 1-Propanol ⇌ H+ + Nicotinamide adenine dinucleotide - reduced + Propanal  (cytosol)
   Genes: WP_091228352.1

2. Cysteine transaminase irreversible, EC 2.6.1.3
   L-Glutamate + Mercaptopyruvate → 2-Oxoglutarate + L-Cysteine  (cytosol)
   Genes: WP_091227580.1

3. Cysteine lyase (nadph)
   L-Cysteine + H+ + Nicotinamide adenine dinucleotide phosphate - reduced → L-Alanine + Hydrogen sulfide + Nicotinamide adenine dinucleotide phosphate  (cytosol)
   Genes: WP_091230005.1

4. Biomass reaction
   0.000215957 10-Formyltetrahydrofolate + 0.497466 L-Alanine + 0.000215957 S-Adenosyl-L-methionine + 0.286451 L-Arginine + 0.233442 L-Asparagine + 0.233442 L-Aspartate + 52.4155 ATP + 0.00504062 Calcium + 0.00504062 Chloride + 0.000557809 Coenzyme A + 9.68419e-05 Co2+ + 0.129292 CTP + 0.000686609 Cu2+ + 0.0886878 L-Cysteine + 0.0253397 DATP + 0.0261638 DCTP + 0.0261638 DGTP + 0.0253397 DTTP + 0.000215957 Flavin adenine dinucleotide oxidized + 0.00650293 Fe2+ + 0.00756142 Fe3+ + 0.254849 L-Glutamine + 0.254849 L-Glutamate + 0.59329 Glycine + 0.208303 GTP + 47.0666 H2O + 0.0917461 L-Histidine + 0.281354 L-Isoleucine + 0.189029 Potassium + 0.436303 L-Leucine + 0.332324 L-Lysine + 0.148832 L-Methionine + 0.00840103 Magnesium + 0.000215957 5,10-Methylenetetrahydrofolate + 0.000669178 Mn2+ + 9.68419e-05 Menaquinol 8 + 0.00177318 Nicotinamide adenine dinucleotide + 0.000432883 Nicotinamide adenine dinucleotide phosphate + 0.179414 L-Phenylalanine + 0.214074 L-Proline + 0.000215957 Pyridoxal 5'-phosphate + 0.000215957 Riboflavin + 0.208977 L-Serine + 0.004201 Sulfate + 0.000215957 5,6,7,8-Tetrahydrofolate + 0.000215957 Thiamine diphosphate + 0.245675 L-Threonine + 0.0550478 L-Tryptophan + 0.133541 L-Tyrosine + 0.0968419 Undecaprenyl-diphospho-N-acetylmuramoyl-(N-acetylglucosamine)-L-ala-D-glu-meso-2,6-diaminopimeloyl-D-ala-D-ala + 0.139553 UTP + 0.409798 L-Valine + 0.000330231 Zinc → 52.2462 ADP + 52.2462 H+ + 52.242 Phosphate + 0.749462 Diphosphate  (cytosol)

5. SCYSSL
   2 Reduced glutathione + S-Sulfo-L-cysteine ⇌ L-Cysteine + Oxidized glutathione + H+ + Sulfite  (cytosol)

6. O succinylhomoserine lyase  L cysteine
   L-Cysteine + O-Succinyl-L-homoserine → H+ + Succinate + L Cystathionine  (cytosol)
   Genes: WP_091232200.1

7. Cystathionine g lyase
   H2O + L Cystathionine → 2-Oxobutanoate + L-Cysteine + Ammonium  (cytosol)
   Genes: WP_091232197.1

8. Cystathionine b lyase
   H2O + L Cystathionine → L-Homocysteine + Ammonium + Pyruvate  (cytosol)
   Genes: WP_091232197.1

9. Glutathione peroxidase
   Oxidized glutathione + 2 H2O ⇌ 2 Reduced glutathione + Hydrogen peroxide  (extracellular space)
   Genes: WP_091228617.1

10. IMP cyclohydrolase, EC 3.5.4.10
   5-Formamido-1-(5-phospho-D-ribosyl)imidazole-4-carboxamide → H2O + IMP  (cytosol)
   Genes: WP_091230179.1

11. Acetohydroxy acid isomeroreductase, EC 1.1.1.86
   (S)-2-Acetolactate + H+ + Nicotinamide adenine dinucleotide phosphate - reduced → (R)-2,3-Dihydroxy-3-methylbutanoate + Nicotinamide adenine dinucleotide phosphate  (cytosol)
   Genes: WP_091232320.1

12. Nicotinate phosphoribosyltransferase
   Nicotinate D-ribonucleotide + Diphosphate ⇌ H+ + Nicotinate + 5-Phospho-alpha-D-ribose 1-diphosphate  (cytosol)
   Genes: WP_091228089.1

13. Phosphoglycerate kinase
   3-Phospho-D-glyceroyl phosphate + ADP ⇌ 3-Phospho-D-glycerate + ATP  (cytosol)
   Genes: WP_091236579.1

14. Phosphoglycerate mutase, EC 5.4.2.12
   3-Phospho-D-glycerate ⇌ D-Glycerate 2-phosphate  (cytosol)
   Genes: WP_091231980.1 or WP_091236583.1

Genes: WP_091228352.1, WP_091230005.1, WP_091227580.1, WP_091232197.1, WP_091228617.1, WP_091230179.1, WP_091232320.1, WP_091228089.1, WP_091236579.1, WP_091231980.1, WP_091236583.1, WP_091232200.1